# Phenylalanine metabolism - Priestia flexa
KEGG pathway bfx00360
Organism: Priestia flexa (Prokaryotes > Bacteria > Bacilli > Priestia)
Projected from a reference pathway through KEGG orthologs, so not all of it need apply to this organism.
Class: Metabolism > Amino acid metabolism

## Reactions
- (3S)-3-Hydroxyadipyl-CoA => 3-Oxoadipyl-CoA. (3S)-3-Hydroxyadipyl-CoA + NAD+ <=> 3-Oxoadipyl-CoA + NADH + H+ (R06941, EC 1.1.1.157). Catalysed by 3-hydroxybutyryl-CoA dehydrogenase: BC359_01790, BC359_10955.
- Phenylpyruvate <=> L-Phenylalanine. L-Phenylalanine + 2-Oxoglutarate <=> Phenylpyruvate + L-Glutamate (R00694, EC 2.6.1.1, 2.6.1.9). Catalysed by aspartate aminotransferase: BC359_14045; histidinol-phosphate aminotransferase: BC359_06150, BC359_07400.
- D-Phenylalanine <=> Phenylpyruvate. D-Phenylalanine + 2-Oxoglutarate <=> Phenylpyruvate + D-Glutamate (R01582, EC 2.6.1.21). Catalysed by D-alanine transaminase: BC359_07890.
- 2-Phenylacetamide => Phenylacetic acid. 2-Phenylacetamide + H2O <=> Phenylacetic acid + Ammonia (R02540, EC 3.5.1.4). Catalysed by amidase: BC359_15745.
- L-Phenylalanine => N-Acetyl-L-phenylalanine. Acetyl-CoA + L-Phenylalanine <=> CoA + N-Acetyl-L-phenylalanine (R00693, EC 2.3.1.53). Catalysed by L-phenylalanine/L-methionine N-acetyltransferase: BC359_10615.
